A KEGG organism pathway
Organism: Luteimonas granuli (Prokaryotes > Bacteria > other Gammaproteobacteria > Luteimonas)
Projected from a reference pathway through KEGG orthologs, so not all of it need apply to this organism.
Only part of this genome's gene assignments is listed here.

Interactions and regulation (reference wiring, genes placed by orthology):
  Key: -> activation, -| inhibition, => induced expression, =| repressed expression, --- binding, -+- dissociation, ..> indirect effect, -/- lost interaction, ... state change.
  beta-Lactam antibiotics -| mrdA; the complex of FPZ22_01355 [acrB]/FPZ22_04870 [acrB] + FPZ22_08530 [acrA] + FPZ22_09160 [tolC]
  beta-Lactam antibiotics -> FPZ22_09530 [blaR1]

Genes:
  FPZ22_09530: TonB family protein [K02172]
  FPZ22_08530: efflux RND transporter periplasmic adaptor subunit [K03585]
  mrdA (FPZ22_08730): penicillin-binding protein 2 [K05515; EC 3.4.16.4]
  FPZ22_09160: TolC family outer membrane protein [K12340]
  FPZ22_01355: efflux RND transporter permease subunit [K18138]
  FPZ22_04870: efflux RND transporter permease subunit [K18138]

Name of this pathway: beta-Lactam resistance - Luteimonas granuli
KEGG pathway lug01501
Class: Human Diseases > Drug resistance: antimicrobial

The beta-lactam antibiotics are the most widely used group of antibiotics, which exert their effect by interfering with the structural crosslinking of peptidoglycans in bacterial cell walls. Over the past decades, a rapid increase in the number of beta-lactam-resistant clinical isolates is observed. Bacterial resistance to beta-lactam antibiotics can be achieved by any of the following strategies: producing inactivating enzymes called beta-lactamases, altering the beta-lactam targets of penicillin-binding proteins (PBPs), reducing transport of beta-lactams into the periplasmic space via changes in porins, and using the mechanisms for exclusion of beta-lactams by way of efflux pumps. Resistance may result from intrinsic properties of organisms, through gene mutations, and through plasmid- and transposon-specified genes.
